AGORA2 Kluyvera cryocrescens NBRC 102467: Biotin metabolism
Organism: Kluyvera cryocrescens NBRC 102467
7 reactions and 8 genes.
Reactions are grouped by the subsystem they have in other AGORA2 strains.

1. 8-amino-7-oxononanoate synthase, EC 2.3.1.47
   L-alanine + H+ + Pimeloyl-CoA ⇌ 8-Amino-7-oxononanoate + CO2 + CoA  (cytoplasm)
   Genes: bioF
   MetaNetX MNXR733

2. adenosylmethionine-8-amino-7-oxononanoate transaminase, EC 2.6.1.62
   8-Amino-7-oxononanoate + S-Adenosyl-L-methionine ⇌ S-Adenosyl-4-methylthio-2-oxobutanoate + 7,8-Diaminononanoate  (cytoplasm)
   Genes: bioA
   MetaNetX MNXR700

3. dethiobiotin synthase, EC 6.3.3.3
   ATP + CO2 + 7,8-Diaminononanoate → ADP + Dethiobiotin + 3 H+ + phosphate  (cytoplasm)
   Genes: bioD or bioD
   MetaNetX MNXR1455

4. Biotin synthase, EC 2.8.1.6
   S-Adenosyl-L-methionine + Dethiobiotin + Sulfur → Biotin + 5-Deoxyadenosine + H+ + L-methionine  (cytoplasm)
   Genes: bioB
   MetaNetX MNXR81823

5. Biotin sulfoxide reductase, EC 1.-.-.-
   d-biotin d-sulfoxide + H+ + NADH → Biotin + H2O + NAD+  (cytoplasm)
   Genes: KCR01S_RS18315
   MetaNetX MNXR26767

6. Biotin sulfoxide reductase, EC 1.-.-.-
   d-biotin d-sulfoxide + H+ + NADPH → Biotin + H2O + NADP+  (cytoplasm)
   Genes: KCR01S_RS18315
   MetaNetX MNXR26768

7. biotin-carboxyl-carrier-protein:carbon-dioxide ligase (ADP-forming)
   Holocarboxylase (biotin covalent bound to Lys residue of apoC) + ATP + Bicarbonate → ADP + Carboxybiotin-carboxyl-carrier protein + H+ + phosphate  (cytoplasm)
   Genes: unknown gene and accC and birA and accB